FMN biosynthesis in Phaeovulum vinaykumarii

Class: Cofactor biosynthesis. Proteins placed by automatic annotation (unreviewed entries).

Sub-pathway: FMN from riboflavin (ATP route)
Step 1 of 1: riboflavin kinase (EC 2.7.1.26); FAD synthase (EC 2.7.7.2). Genes: SAMN05421795_101177 (A0A1N7JN14)
  riboflavin + ATP = FMN + ADP + H(+) [RHEA:14357]
  FMN + ATP + H(+) = FAD + diphosphate [RHEA:17237]
